Organism: Lotus japonicus
Source: MapMan bin assignment (MapMan store resource 543)

Genes assigned to this bin (1):
- lotjagi2g1v0242100

MapMan bin: RNA processing > RNA homeostasis > Exosome complex > associated co-factor activities > regulatory cofactor (RST1)
Identifier: 16.4.2.2.7
Parent bin: RNA processing > RNA homeostasis > Exosome complex > associated co-factor activities
